Organism: Ananas comosus
Source: MapMan bin assignment (PLAZA 5.0)

Subgroup 1 (1):
- Aco010861

Subgroup 2 (4):
- LOC109728898 (phosphatidylinositol 4-kinase gamma 5-like)
- LOC109716112 (phosphatidylinositol 4-kinase gamma 4-like)
- LOC109709297 (phosphatidylinositol 4-kinase gamma 4-like)
- LOC109722676 (phosphatidylinositol 4-kinase beta 1-like)

Subgroup 3 (7):
LOC109719175 Aco028088 Aco028550 Aco004390 Aco006853 Aco019900 LOC109719984

Subgroup 4 (5):
LOC109728772, Aco011249, LOC109711024, LOC109711854, LOC109718369

3,5-bisphosphate scaffold protein (1):
Aco018424

MapMan bin: Multi-process regulation > phosphatidylinositol and inositol phosphate system > biosynthesis > phosphatidylinositol kinase activities
Identifier: 27.5.1.4
Parent bin: Multi-process regulation > phosphatidylinositol and inositol phosphate system > biosynthesis
Child terms with annotated genes: Multi-process regulation > phosphatidylinositol and inositol phosphate system > biosynthesis > phosphatidylinositol kinase activities > phosphatidylinositol 3-kinase (VPS34) (1); Multi-process regulation > phosphatidylinositol and inositol phosphate system > biosynthesis > phosphatidylinositol kinase activities > phosphatidylinositol 4-kinase activities (4); Multi-process regulation > phosphatidylinositol and inositol phosphate system > biosynthesis > phosphatidylinositol kinase activities > phosphatidylinositol 4-phosphate 5-kinase (PIP5K) (7); Multi-process regulation > phosphatidylinositol and inositol phosphate system > biosynthesis > phosphatidylinositol kinase activities > phosphatidylinositol 3-phosphate 5-kinase (FAB1) (5); Multi-process regulation > phosphatidylinositol and inositol phosphate system > biosynthesis > phosphatidylinositol kinase activities > phosphatidylinositol 3,5-bisphosphate biosynthesis scaffold protein (VAC14) (1)
